MapMan bin: External stimuli response > light > red/far red light > substrate adaptor module of CUL4-DDB1 ubiquitin ligase complex > component COP1
Species: Calamus simplicifolius
Database: MapMan bin assignment (PLAZA 5.0)
Identifier: 26.1.1.3.1
Parent bin: External stimuli response > light > red/far red light > substrate adaptor module of CUL4-DDB1 ubiquitin ligase complex

Genes assigned to this bin (1):
- CALSI_Maker00036246
